Protein modification > phosphorylation > protein kinase (TTK)
Arabidopsis thaliana, MapMan bin assignment (PLAZA 5.0)

Identifier: 18.4.16
Parent bin: Protein modification > phosphorylation

Genes assigned to this bin (1):
- PPK1 (putative protein kinase 1)
